One subsystem of 2528037.3 (emmamglass/ProbioticsAndWomensHealth), a genome-scale metabolic model of Eikenella exigua: 18 reactions and 27 genes.
The model file names no subsystems; reactions are grouped by the subsystem or pathway that their identifiers have in BiGG, VMH, KEGG or MetaCyc, so a group may be only a fragment of its pathway.
Identifiers like eex:EZJ17_05015 are KEGG genes, often of other species, which seem to stand in for this genome's matching genes.

reaction | equation | compartment | EC | gene rule | PMID
Ferroxidase, Iron Ii:Oxygen Oxidoreductase | 4 Fe2+ + O2 + 4 H+ ⇌ 4 fe3 + 2 H2O | cytosol | 1.16.3.1 | eex:EZJ17_05015 or eex:EZJ17_05010 or mgy:MGMSRv2__0909 or nmo:Nmlp_3211 | -
Magnesium-protoporphyrin IX chelatase | Mg + Protoporphyrin + H2O + ATP ⇌ Mg-protoporphyrin IX + ADP + Phosphate + 3 H+ | cytosol | 6.6.1.1 | mka:MK0192 or nno:NONO_c55210 or mgro:FZ046_14340 | -
Hydroxymethylbilane hydro-lyase(cyclizing) | Hydroxymethylbilane ⇌ H2O + UroporphyrinogenIII | cytosol | 4.2.1.75 | ecor:SAMEA4412678_1732 | -
Uroporphyrinogen Methyltransferase | UroporphyrinogenIII + 2 S-Adenosyl-L-methionine ⇌ Precorrin 2 + 2 S-Adenosyl-homocysteine + H+ | cytosol | 2.1.1.107 | nzo:SAMEA4504057_1447 | -
S-Adenosyl-L-Methionine:Cobalt-Precorrin-5B (C1)-Methyltransferase | Cobalt-precorrin 5B + S-Adenosyl-L-methionine ⇌ Cobalt-precorrin 6 + S-Adenosyl-homocysteine + H+ | cytosol | 2.1.1.195 | fpra:CG447_11805 or fpa:FPR_29210 or pth:PTH_0951 | -
S-adenosyl-L-methionine:precorrin-4 C11 methyltransferase | Precorrin 4 + S-Adenosyl-L-methionine ⇌ Precorrin 5 + S-Adenosyl-homocysteine + H+ | cytosol | 2.1.1.133 | pdu:PDUR_10140 | -
Precorrin-4 C11-Methyltransferase | Cobalt-precorrin 4 + S-Adenosyl-L-methionine ⇌ Cobalt-precorrin 5 + S-Adenosyl-homocysteine | cytosol | 2.1.1.133 | pdu:PDUR_10140 | -
S-Adenosyl-L-Methionine:1-Precorrin-6Y C5,15-Methyltransferase (C-12-Decarboxylating) | Precorrin 6B + 2 S-Adenosyl-L-methionine ⇌ Precorrin 8 + CO2 + 2 S-Adenosyl-homocysteine + 2 H+ | cytosol | 2.1.1.132 | kab:B7C62_18060 | -
Coproporphyrinogen-Iii:S-Adenosyl-L-Methionine Oxidoreductase(Decarboxylating) | CoproporphyrinogenIII + 2 S-Adenosyl-L-methionine ⇌ ProtoporphyrinogenIX + 2 CO2 + 2 L-Methionine + 2 5'-Deoxyadenosine | cytosol | 1.3.98.3, 1.3.99.22 | ecor:SAMEA4412678_0896 or sti:Sthe_2394 or afla:FHG64_11775 | -
CobT | Dimethylbenzimidazole + Nicotinate ribonucleotide ⇌ H+ + Niacin + alpha-Ribazole 5'-phosphate | cytosol | 2.4.2.21 | bpsa:BBU_1201 | -
alpha-ribazole 5-phosphate phosphatase | alpha-Ribazole 5'-phosphate + H2O → alpha-Ribazole + Phosphate | cytosol | 3.1.3.73 | mmt:Metme_0061 or kre:GWK63_00375 or gan:UMN179_00388 | -
Anaerobic Cobalt Chelatase | Co2+ + Sirohydrochlorin ⇌ Cobalt-precorrin 2 + 2 H+ | cytosol | 4.99.1.3 | kal:KALB_1452 | -
FCLT | Protoporphyrin + Fe2+ ⇌ Heme + 2 H+ | cytosol | 4.99.1.1 | eex:EZJ17_05695 | -
(S)-4-Amino-5-oxopentanoate 4,5-aminomutase | L-Glutamate1-semialdehyde ⇌ 5-Aminolevulinate | cytosol | 5.4.3.8 | nfa:NFA_14400 | -
5-Aminolevulinate hydro-lyase(adding 5-aminolevulinate and | 2 5-Aminolevulinate → Porphobilinogen + 2 H2O + H+ | cytosol | 4.2.1.24 | nzo:SAMEA4504057_1894 or ecor:SAMEA4412678_0801 | -
ATP:cobinamide Cobeta-adenosyltransferase | Cobinamide + ATP ⇌ Adenosyl cobinamide + Triphosphate | cytosol | 2.5.1.17 | mgm:Mmc1_0537 | -
ATP:cob(I)yrinic acid-a,c-diamide Cobeta-adenosyltransferase | Cob(I)yrinate diamide + ATP ⇌ Adenosyl cobyrinate diamide + Triphosphate | cytosol | 2.5.1.17 | mgm:Mmc1_0537 | -
Atp:Cob(I)Alamin Co-Beta-Adenosyltransferase | Cbl + ATP ⇌ Calomide + Triphosphate | cytosol | 2.5.1.17 | mgm:Mmc1_0537 | -

Genes: eex:EZJ17_05015, eex:EZJ17_05010, mgy:MGMSRv2__0909, nmo:Nmlp_3211, nzo:SAMEA4504057_1447, nzo:SAMEA4504057_1894, ecor:SAMEA4412678_0801, mka:MK0192, nno:NONO_c55210, mgro:FZ046_14340, ecor:SAMEA4412678_1732, mmt:Metme_0061, kre:GWK63_00375, gan:UMN179_00388, ecor:SAMEA4412678_0896, sti:Sthe_2394, afla:FHG64_11775, fpra:CG447_11805, fpa:FPR_29210, pth:PTH_0951, pdu:PDUR_10140, bpsa:BBU_1201, kal:KALB_1452, kab:B7C62_18060, eex:EZJ17_05695, nfa:NFA_14400, mgm:Mmc1_0537

Subsystem: Porphyrin and chlorophyll metabolism